Lipoteichoic acid biosynthesis in Fructobacillus pseudoficulneus

Class: Cell wall biogenesis. Proteins placed by automatic annotation (unreviewed entries).

Member: D-alanine--[D-alanyl-carrier protein] ligase (EC 6.2.1.54). Genes: dltA (FPFC_041060, A0A3F3HAH8)
  holo-[D-alanyl-carrier protein] + D-alanine + ATP = D-alanyl-[D-alanyl-carrier protein] + AMP + diphosphate [RHEA:55132]
Other members. Genes: dltC (FPFC_041080, A0A3F3GUU0), dltB (FPFC_041070, A0A3F3GWG6), FPFC_041090 (A0A3F3GWM1)
